Pentose phosphate pathway in Flavobacterium xanthum

Class: Carbohydrate degradation. Proteins placed by automatic annotation (unreviewed entries).

Sub-pathway: D-glyceraldehyde 3-phosphate and beta-D-fructose 6-phosphate from D-ribose 5-phosphate and D-xylulose 5-phosphate (non-oxidative stage)
Step 2 of 3: transaldolase (EC 2.2.1.2). Genes: tal (SAMN05443669_101423, A0A1M7DLD9)
  D-sedoheptulose 7-phosphate + D-glyceraldehyde 3-phosphate = D-erythrose 4-phosphate + beta-D-fructose 6-phosphate [RHEA:17053]
